methylerythritol phosphate pathway I

Organism: Marchantia polymorpha
Source: MpolymorphaCyc enzyme list, placed on PMN pathways by enzyme name (computationally predicted pathway/genome database)

Steps:
1. H+ + pyruvate + D-glyceraldehyde 3-phosphate => 1-deoxy-D-xylulose 5-phosphate + CO2 (EC 2.2.1.7; DXS-RXN)
   enzyme: 1-deoxy-D-xylulose-5-phosphate synthase, encoded by Mapoly0070s0009, Mapoly0015s0196
2. 1-deoxy-D-xylulose 5-phosphate + NADPH + H+ => 2-C-methyl-D-erythritol 4-phosphate + NADP+ (EC 1.1.1.267; DXPREDISOM-RXN)
   enzyme: 1-deoxy-D-xylulose 5-phosphate reductoisomerase, encoded by Mapoly0064s0074, Mapoly0034s0078
3. H+ + 2-C-methyl-D-erythritol 4-phosphate + CTP => 4-(cytidine 5'-diphospho)-2-C-methyl-D-erythritol + diphosphate (EC 2.7.7.60; 2.7.7.60-RXN)
   enzyme: 2-C-methyl-D-erythritol 4-phosphate cytidylyltransferase, encoded by Mapoly0006s0146
4. 4-(cytidine 5'-diphospho)-2-C-methyl-D-erythritol + ATP => H+ + 2-phospho-4-(cytidine 5'-diphospho)-2-C-methyl-D-erythritol + ADP (EC 2.7.1.148; 2.7.1.148-RXN)
   enzyme: 4-(cytidine 5'-diphospho)-2-C-methyl-D-erythritol kinase, encoded by Mapoly0033s0031
5. 2-phospho-4-(cytidine 5'-diphospho)-2-C-methyl-D-erythritol => 2-C-methyl-D-erythritol-2,4-cyclodiphosphate + CMP (EC 4.6.1.12; RXN0-302)
   enzyme: 2-C-methyl-D-erythritol 2,4-cyclodiphosphate synthase, encoded by Mapoly0107s0035
6. 2-C-methyl-D-erythritol-2,4-cyclodiphosphate + a reduced flavodoxin => (E)-4-hydroxy-3-methylbut-2-en-1-yl diphosphate + an oxidized flavodoxin + H2O + H+ (EC 1.17.7.3; RXN-15878)
   no enzyme is linked to this step in the database
7. (E)-4-hydroxy-3-methylbut-2-en-1-yl diphosphate + 2 reduced ferredoxin [iron-sulfur] cluster + 2 H+ => 3-methylbut-3-en-1-yl diphosphate + 2 oxidized ferredoxin [iron-sulfur] cluster + H2O (EC 1.17.7.4; ISPH2-RXN)
   enzyme: isopentenyl-diphosphate:NAD(P)+ oxidoreductase, encoded by Mapoly0048s0083
8. 3-methylbut-3-en-1-yl diphosphate <=> prenyl diphosphate (EC 5.3.3.2; IPPISOM-RXN)
   enzyme: isopentenyl-diphosphate Delta-isomerase, encoded by Mapoly0066s0080, Mapoly0059s0059
9. (E)-4-hydroxy-3-methylbut-2-en-1-yl diphosphate + 2 reduced ferredoxin [iron-sulfur] cluster + 2 H+ => prenyl diphosphate + 2 oxidized ferredoxin [iron-sulfur] cluster + H2O (EC 1.17.7.4; RXN0-884)
   enzyme: dimethylallyl-diphosphate:NAD(P)+ oxidoreductase, encoded by Mapoly0048s0083
   follows step 6

Genes (10): Mapoly0070s0009, Mapoly0015s0196, Mapoly0064s0074, Mapoly0034s0078, Mapoly0006s0146, Mapoly0033s0031, Mapoly0107s0035, Mapoly0048s0083, Mapoly0066s0080, Mapoly0059s0059

Identifier: NONMEVIPP-PWY
Synonyms: nonmevalonate isopentenyl diphosphate biosynthesis; methylerythritol phosphate degradation; MEP degradation; deoxyxylulose phosphate pathway; DOXP pathway; Rohmer pathway; isopentenyl diphosphate biosynthesis -- mevalonate-independent; nonmevalonate isoprenoid pathway; MEP pathway
Pathway class: Methylerythritol Phosphate Pathways
Part of: superpathway of geranylgeranyl diphosphate biosynthesis II (via MEP)
Linked pathways: 3-methylbut-3-en-1-yl diphosphate -> geranyl diphosphate biosynthesis -> Polyprenyl Biosynthesis; prenyl diphosphate -> geranyl diphosphate biosynthesis; D-glyceraldehyde 3-phosphate -> Glycolysis; pyruvate -> Glycolysis
Evidence in the reference record: experimental

Summary (from the reference record of this pathway):
General Information: The biosynthesis of isopentenyl diphosphate (IPP) occurs via two distinct routes: the mevalonate pathway I (MVA pathway) and the methylerythritol phosphate pathway I (MEP pathway, this pathway). In the former, IPP is synthesized from the condensation of three acetyl-CoA molecules; in contrast, in the MEP pathway IPP is synthesized via the condensation of pyruvate and D-glyceraldehyde 3-phosphate. For many years, the MVA pathway was considered to be the sole source of IPP in all living organisms, however, several inconsistencies led to the discovery of the MEP pathway in bacteria and plants. In plants the MVA pathway is located in the cytosol whilst the MEP pathway is found in plastids. In addition to the plastids of plants, the MEP pathway is present in many bacteria. However, it is not present in mammals.
